# Protein homeostasis > ubiquitin-proteasome system > N-degron pathways > Ac/N-degron pathway > Doa10 E3 ubiquitin ligase complex > E2 ubiquitin-conjugating component Ubc33/34

Organism: Lactuca sativa
Source: MapMan bin assignment (PLAZA 5.0)

Genes assigned to this bin (1):
- Lsat_1_v5_gn_4_90580

Identifier: 19.2.1.1.1.3
Parent bin: Protein homeostasis > ubiquitin-proteasome system > N-degron pathways > Ac/N-degron pathway > Doa10 E3 ubiquitin ligase complex
